MapMan bin: External stimuli response > symbiont > arbuscule branching
Species: Gossypium hirsutum
Database: MapMan bin assignment (PLAZA 5.0)
Identifier: 26.10.2
Parent bin: External stimuli response > symbiont
Child terms with annotated genes: External stimuli response > symbiont > arbuscule branching > GRAS transcription factor (RAM1) (2); External stimuli response > symbiont > arbuscule branching > RAM1-dependent transcription factor (WRI5) (7); External stimuli response > symbiont > arbuscule branching > transcription factor (RAD1) (6); External stimuli response > symbiont > arbuscule branching > transcription factor (MIG1) (4)

External stimuli response > symbiont > arbuscule branching > GRAS transcription factor (RAM1) (2):
Gohir.A09G037800 Gohir.D09G038800

External stimuli response > symbiont > arbuscule branching > RAM1-dependent transcription factor (WRI5) (7):
- Gohir.A05G363900
- Gohir.A07G215600
- Gohir.A09G021900
- Gohir.A12G166400
- Gohir.D04G050800
- Gohir.D09G021200
- Gohir.D12G169900

External stimuli response > symbiont > arbuscule branching > transcription factor (RAD1) (6):
- Gohir.D09G246300
- Gohir.A09G037800
- Gohir.D01G084400
- Gohir.A09G245400
- Gohir.A01G099900
- Gohir.D09G038800

External stimuli response > symbiont > arbuscule branching > transcription factor (MIG1) (4):
Gohir.D12G128200, Gohir.D02G058600, Gohir.A02G053900, Gohir.A12G124300
